# Exopolysaccharide biosynthesis - Candidatus Rhodoluna planktonica
KEGG pathway rpla00543
Organism: Candidatus Rhodoluna planktonica (Prokaryotes > Bacteria > Actinomycetota > Rhodoluna)
Derived from the reference map by orthology, which does not show that the pathway is active here.
Class: Metabolism > Glycan biosynthesis and metabolism

Genes
- A4Z71_04800: undecaprenyl-phosphate alpha-N-acetylglucosaminyl 1-phosphate transferase [K02851; EC 2.7.8.33, 2.7.8.35]
- A4Z71_05385: hypothetical protein [K16557; EC 2.4.-.-]
